A KEGG organism pathway
Organism: Pseudoalteromonas translucida KMM 520 (Prokaryotes > Bacteria > other Gammaproteobacteria > Pseudoalteromonas)
Genes are placed on KEGG's reference pathway by orthology. The organism may not use every step.

## Reaction sequence 1
1. Choline => Betaine aldehyde. Choline + Acceptor <=> Betaine aldehyde + Reduced acceptor (R01025, EC 1.1.99.1). Catalysed by choline dehydrogenase: betA (PTRA_b0608).
2. Betaine aldehyde => Betaine. Betaine aldehyde + NAD+ + H2O <=> Betaine + NADH + 2 H+ (R02565, EC 1.2.1.8). Catalysed by betaine-aldehyde dehydrogenase: betB (PTRA_b0609). Alternatively: Betaine aldehyde + NADP+ + H2O <=> Betaine + NADPH + 2 H+ (R02566, EC 1.2.1.8). Catalysed by betaine-aldehyde dehydrogenase: betB.

## Reaction sequence 2 (genes listed for only part of it)
1. Tetrahydrofolate <=> 5,10-Methylenetetrahydrofolate. 5,10-Methylenetetrahydrofolate + Glycine + H2O <=> Tetrahydrofolate + L-Serine (R00945, EC 2.1.2.1). Catalysed by glycine hydroxymethyltransferase: glyA (PTRA_a2850).
2. 5,10-Methylenetetrahydrofolate <=> 5,10-Methenyltetrahydrofolate. 5,10-Methylenetetrahydrofolate + NADP+ <=> 5,10-Methenyltetrahydrofolate + NADPH (R01220, EC 1.5.1.5). Catalysed by methylenetetrahydrofolate dehydrogenase (NADP+) / methenyltetrahydrofolate cyclohydrolase: folD (PTRA_a2530).
3. 5,10-Methenyltetrahydrofolate <=> 10-Formyltetrahydrofolate. 5,10-Methenyltetrahydrofolate + H2O <=> 10-Formyltetrahydrofolate + H+ (R01655, EC 3.5.4.9). Catalysed by methylenetetrahydrofolate dehydrogenase (NADP+) / methenyltetrahydrofolate cyclohydrolase: folD.
4. 10-Formyltetrahydrofolate <=> Tetrahydrofolate. Reaction R00943. No gene is listed for this step.

## Further reactions
L-Methionine => S-Adenosyl-L-methionine. Orthophosphate + Diphosphate + S-Adenosyl-L-methionine <=> ATP + L-Methionine + H2O (R00177, EC 2.5.1.6). Catalysed by S-adenosylmethionine synthetase: metK (PTRA_a0754).
5-Methyltetrahydrofolate <=> Tetrahydrofolate. 5-Methyltetrahydrofolate + L-Homocysteine <=> Tetrahydrofolate + L-Methionine (R00946, EC 2.1.1.13). Catalysed by 5-methyltetrahydrofolate--homocysteine methyltransferase: metH (PTRA_a2697), PTRA_a2698.
Tetrahydrofolate <=> 5,10-Methylenetetrahydrofolate. [Protein]-S8-aminomethyldihydrolipoyllysine + Tetrahydrofolate <=> Dihydrolipoylprotein + 5,10-Methylenetetrahydrofolate + Ammonia (R04125, EC 2.1.2.10). Catalysed by glycine cleavage system T protein (aminomethyltransferase): gcvT (PTRA_a2979).
5,10-Methylenetetrahydrofolate <=> Dihydrofolate. dUMP + 5,10-Methylenetetrahydrofolate <=> Dihydrofolate + dTMP (R02101, EC 2.1.1.45). Catalysed by thymidylate synthase: thyA (PTRA_a0848).
Dihydrofolate <=> Tetrahydrofolate. Tetrahydrofolate + NAD+ <=> Dihydrofolate + NADH + H+ (R00936, EC 1.5.1.3). Catalysed by dihydrofolate reductase: folA (PTRA_a3187); dihydromonapterin reductase / dihydrofolate reductase: folM (PTRA_a0087).
Dihydrofolate <=> Tetrahydrofolate. Tetrahydrofolate + NADP+ <=> Dihydrofolate + NADPH + H+ (R00939, EC 1.5.1.3). Catalysed by dihydrofolate reductase: folA; dihydromonapterin reductase / dihydrofolate reductase: folM.
5,10-Methenyltetrahydrofolate => Folinic acid. Folinic acid <=> 5,10-Methenyltetrahydrofolate + H2O (R02300, EC 2.1.2.10). Catalysed by glycine cleavage system T protein (aminomethyltransferase): gcvT.
Folinic acid => 5,10-Methenyltetrahydrofolate. ATP + Folinic acid + H+ <=> ADP + Orthophosphate + 5,10-Methenyltetrahydrofolate (R02301, EC 6.3.3.2). Catalysed by 5-formyltetrahydrofolate cyclo-ligase: PTRA_a0752.
5,10-Methenyltetrahydrofolate => Tetrahydrofolate. 5'-Phosphoribosylglycinamide + 5,10-Methenyltetrahydrofolate + H2O <=> 5'-Phosphoribosyl-N-formylglycinamide + Tetrahydrofolate (R04326, EC 2.1.2.2). Catalysed by phosphoribosylglycinamide formyltransferase 1: purN (PTRA_a2381).
10-Formyltetrahydrofolate => Tetrahydrofolate. 10-Formyltetrahydrofolate + H2O <=> Formate + Tetrahydrofolate (R00944, EC 3.5.1.10). Catalysed by formyltetrahydrofolate deformylase: purU (PTRA_a0790).
10-Formyltetrahydrofolate <=> Tetrahydrofolate. 10-Formyltetrahydrofolate + 5'-Phosphoribosylglycinamide <=> Tetrahydrofolate + 5'-Phosphoribosyl-N-formylglycinamide (R04325, EC 2.1.2.2). Catalysed by phosphoribosylglycinamide formyltransferase 1: purN.
10-Formyltetrahydrofolate <=> Tetrahydrofolate. 10-Formyltetrahydrofolate + 1-(5'-Phosphoribosyl)-5-amino-4-imidazolecarboxamide <=> Tetrahydrofolate + 1-(5'-Phosphoribosyl)-5-formamido-4-imidazolecarboxamide (R04560, EC 2.1.2.3). Catalysed by phosphoribosylaminoimidazolecarboxamide formyltransferase / IMP cyclohydrolase: purH (PTRA_a0368).
Folate => Tetrahydrofolate. Tetrahydrofolate + 2 NAD+ <=> Folate + 2 NADH + 2 H+ (R00937, EC 1.5.1.3). Catalysed by dihydrofolate reductase: folA.
Folate => Tetrahydrofolate. Tetrahydrofolate + 2 NADP+ <=> Folate + 2 NADPH + 2 H+ (R00940, EC 1.5.1.3). Catalysed by dihydrofolate reductase: folA.
Folate <=> Dihydrofolate. Dihydrofolate + NAD+ <=> Folate + NADH + H+ (R02235, EC 1.5.1.3). Catalysed by dihydrofolate reductase: folA.
Folate <=> Dihydrofolate. Dihydrofolate + NADP+ <=> Folate + NADPH + H+ (R02236, EC 1.5.1.3). Catalysed by dihydrofolate reductase: folA.

## Other genes on the map
gcvP (PTRA_a2976): glycine dehydrogenase [K00281; EC 1.4.4.2]
pdhD (PTRA_a0424): dihydrolipoamide dehydrogenase [K00382; EC 1.8.1.4]
pdhD (PTRA_a0862): dihydrolipoamide dehydrogenase [K00382; EC 1.8.1.4]
gcvH (PTRA_a2978): glycine cleavage system H protein [K02437]

This pathway is One carbon pool by folate - Pseudoalteromonas translucida KMM 520.
KEGG pathway ptn00670
Class: Metabolism > Metabolism of cofactors and vitamins

## Modules complete in this genome
Tetrahydrofolate biosynthesis, GTP => THF (M00126)
Betaine biosynthesis, choline => betaine (M00555)
Glycine cleavage system (M00621)
